Selenocompound metabolism - Streptomyces tendae
KEGG pathway stee00450
Organism: Streptomyces tendae (Prokaryotes > Bacteria > Actinomycetota > Streptomyces)
Derived from the reference map by orthology, which does not show that the pathway is active here.
Only part of this genome's gene assignments is listed here.
Class: Metabolism > Metabolism of other amino acids

Reactions:
- Se-Methyl-L-selenocysteine => Methaneselenol. Se-Methyl-L-selenocysteine + H2O <=> Pyruvate + Ammonia + Methaneselenol (R09366, EC 4.4.1.1). Catalysed by cystathionine gamma-lyase: F3L20_31460.
- L-Selenocysteine => L-Selenocystathionine. O-Phosphorylhomoserine + L-Selenocysteine <=> L-Selenocystathionine + Orthophosphate (R04944, EC 2.5.1.48). Catalysed by cystathionine gamma-synthase: F3L20_04530.
- L-Selenocystathionine => Selenohomocysteine. L-Selenocystathionine + H2O <=> Selenohomocysteine + Ammonia + Pyruvate (R04941, EC 4.4.1.13). Catalysed by cysteine-S-conjugate beta-lyase: F3L20_16915.
- Selenohomocysteine => L-Selenomethionine. Selenohomocysteine + 5-Methyltetrahydropteroyltri-L-glutamate <=> L-Selenomethionine + Tetrahydropteroyltri-L-glutamate (R09365, EC 2.1.1.13). Catalysed by 5-methyltetrahydrofolate--homocysteine methyltransferase: metH (F3L20_09560).
- L-Selenomethionine => Methaneselenol. L-Selenomethionine + H2O <=> Methaneselenol + Ammonia + 2-Oxobutanoate (R04770, EC 4.4.1.1, 4.4.1.11). Catalysed by cystathionine gamma-lyase: F3L20_31460; methionine-gamma-lyase: F3L20_11315.
- L-Selenomethionine => Selenomethionyl-tRNA(Met). ATP + L-Selenomethionine + tRNA(Met) <=> AMP + Diphosphate + Selenomethionyl-tRNA(Met) (R04773, EC 6.1.1.10). Catalysed by methionyl-tRNA synthetase: F3L20_00420.
- L-Selenocysteine => L-Selenocystathionine. O-Succinyl-L-homoserine + L-Selenocysteine <=> L-Selenocystathionine + Succinate (R04946, EC 2.5.1.48). Catalysed by cystathionine gamma-synthase: F3L20_04530.
